Pathway: Butanoate metabolism - Paracoccus sp. Arc7-R13
KEGG pathway parr00650
Organism: Paracoccus sp. Arc7-R13 (Prokaryotes > Bacteria > Alphaproteobacteria > Paracoccus)
Genes are placed on KEGG's reference pathway by orthology. The organism may not use every step.
Class: Metabolism > Carbohydrate metabolism

GABA (gamma-Aminobutyrate) shunt (module M00027, partly present):
1) L-Glutamate => 4-Aminobutanoate. Reaction R00261. No gene is listed for this step.
2) 4-Aminobutanoate <=> Succinate semialdehyde. 4-Aminobutanoate + 2-Oxoglutarate <=> Succinate semialdehyde + L-Glutamate (R01648, EC 2.6.1.19). Catalysed by 4-aminobutyrate aminotransferase: EOJ32_01260. Alternatively: 4-Aminobutanoate + Pyruvate <=> Succinate semialdehyde + L-Alanine (R10178, EC 2.6.1.96). Catalysed by 4-aminobutyrate---pyruvate transaminase: EOJ32_05075.
3) Succinate semialdehyde => Succinate. Succinate semialdehyde + NAD+ + H2O <=> Succinate + NADH + H+ (R00713, EC 1.2.1.16). Catalysed by succinate-semialdehyde dehydrogenase / glutarate-semialdehyde dehydrogenase: EOJ32_03715. Alternatively: Succinate semialdehyde + NADP+ + H2O <=> Succinate + NADPH + H+ (R00714, EC 1.2.1.16, 1.2.1.79). Catalysed by succinate-semialdehyde dehydrogenase / glutarate-semialdehyde dehydrogenase: EOJ32_03715.

Ketone body biosynthesis, acetyl-CoA => acetoacetate/3-hydroxybutyrate/acetone (module M00088, partly present):
1) Acetyl-CoA <=> Acetoacetyl-CoA. 2 Acetyl-CoA <=> CoA + Acetoacetyl-CoA (R00238, EC 2.3.1.9). Catalysed by acetyl-CoA C-acetyltransferase: EOJ32_01020, EOJ32_01395, EOJ32_04180, EOJ32_14470.
2) Acetoacetyl-CoA + Acetyl-CoA => (S)-3-Hydroxy-3-methylglutaryl-CoA. Reaction R01978. No gene is listed for this step.
3) (S)-3-Hydroxy-3-methylglutaryl-CoA => Acetoacetate + Acetyl-CoA. (S)-3-Hydroxy-3-methylglutaryl-CoA <=> Acetyl-CoA + Acetoacetate (R01360, EC 4.1.3.4). Catalysed by hydroxymethylglutaryl-CoA lyase: EOJ32_10765, EOJ32_14345.
4) Acetoacetate <=> (R)-3-Hydroxybutanoate. (R)-3-Hydroxybutanoate + NAD+ <=> Acetoacetate + NADH + H+ (R01361, EC 1.1.1.30). Catalysed by 3-hydroxybutyrate dehydrogenase: EOJ32_12045.
5) From the product of step 3: Acetoacetate => Acetone. Reaction R01366. No gene is listed for this step.

Further reactions:
* Succinate <=> Fumarate. Quinone + Succinate <=> Hydroquinone + Fumarate (R02164, EC 1.3.5.1). Catalysed by succinate dehydrogenase flavoprotein subunit: EOJ32_08570; succinate dehydrogenase iron-sulfur subunit: EOJ32_08590; succinate dehydrogenase cytochrome b subunit: sdhC (EOJ32_08560); succinate dehydrogenase membrane anchor subunit: EOJ32_08565.
* (R)-Malate <=> Pyruvate. (R)-Malate + NAD+ <=> Pyruvate + CO2 + NADH + H+ (R00215, EC 1.1.1.83). Catalysed by tartrate dehydrogenase/decarboxylase / D-malate dehydrogenase: EOJ32_13795.
* Pyruvate => (S)-2-Acetolactate. (S)-2-Acetolactate + CO2 <=> 2 Pyruvate (R00226, EC 2.2.1.6). Catalysed by acetolactate synthase I/II/III large subunit: EOJ32_03725, EOJ32_13500; acetolactate synthase I/III small subunit: ilvN (EOJ32_13505).
* Crotonoyl-CoA <=> (S)-3-Hydroxybutanoyl-CoA. (S)-3-Hydroxybutanoyl-CoA <=> Crotonoyl-CoA + H2O (R03026, EC 4.2.1.150, 4.2.1.17). Catalysed by short-chain-enoyl-CoA hydratase: EOJ32_02420; 3-hydroxyacyl-CoA dehydrogenase / enoyl-CoA hydratase / 3-hydroxybutyryl-CoA epimerase: EOJ32_14475.
* (S)-3-Hydroxybutanoyl-CoA <=> Acetoacetyl-CoA. (S)-3-Hydroxybutanoyl-CoA + NAD+ <=> Acetoacetyl-CoA + NADH + H+ (R01975, EC 1.1.1.35). Catalysed by 3-hydroxyacyl-CoA dehydrogenase / enoyl-CoA hydratase / 3-hydroxybutyryl-CoA epimerase: EOJ32_14475; 3-hydroxyacyl-CoA dehydrogenase: EOJ32_03575.
* (S)-3-Hydroxybutanoyl-CoA <=> Acetoacetyl-CoA. (S)-3-Hydroxybutanoyl-CoA + NADP+ <=> Acetoacetyl-CoA + NADPH + H+ (R01976, EC 1.1.1.157). Catalysed by 3-hydroxybutyryl-CoA dehydrogenase: EOJ32_05420.
* (S)-3-Hydroxybutanoyl-CoA <=> (R)-3-Hydroxybutanoyl-CoA (R03276, EC 5.1.2.3). Catalysed by 3-hydroxyacyl-CoA dehydrogenase / enoyl-CoA hydratase / 3-hydroxybutyryl-CoA epimerase: EOJ32_14475.
* (R)-3-Hydroxybutanoyl-CoA <=> Acetoacetyl-CoA. (R)-3-Hydroxybutanoyl-CoA + NADP+ <=> Acetoacetyl-CoA + NADPH + H+ (R01977, EC 1.1.1.36). Catalysed by acetoacetyl-CoA reductase: phbB (EOJ32_04175).
* (R)-3-Hydroxybutanoyl-CoA <=> Crotonoyl-CoA. (R)-3-Hydroxybutanoyl-CoA <=> Crotonoyl-CoA + H2O (R03027, EC 4.2.1.55). Catalysed by 3-hydroxybutyryl-CoA dehydratase: EOJ32_10990.
* (R)-3-Hydroxybutanoyl-CoA <=> Poly-beta-hydroxybutyrate. n (R)-3-Hydroxybutanoyl-CoA <=> Poly-beta-hydroxybutyrate + n CoA (R04254, EC 2.3.1.304). Catalysed by poly[(R)-3-hydroxyalkanoate] polymerase subunit PhaC: phaC (EOJ32_08010).
* Poly-beta-hydroxybutyrate <=> (R)-3-((R)-3-Hydroxybutanoyloxy)butanoate. Poly-beta-hydroxybutyrate + H2O <=> Poly[(R)-3-hydroxybutanoate]x + (R)-3-((R)-3-Hydroxybutanoyloxy)butanoate (R05118, EC 3.1.1.75). Catalysed by poly(3-hydroxybutyrate) depolymerase: phaZ (EOJ32_08005).
* Maleic acid <=> Fumarate (R01087, EC 5.2.1.1). Catalysed by maleate isomerase: EOJ32_08970.

Other genes on the map:
* EOJ32_15035: CoA transferase subunit
* EOJ32_15040: CoA transferase subunit
